# Linoleic acid metabolism - Cinclus cinclus (white-throated dipper)
KEGG pathway ccic00591
Organism: Cinclus cinclus (white-throated dipper) (Eukaryotes > Animals > Birds > Passeriformes)
Genes are placed on KEGG's reference pathway by orthology. The organism may not use every step.
Only part of this genome's gene assignments is listed here.
Class: Metabolism > Lipid metabolism

Reactions:
Phosphatidylcholine => Linoleate. Phosphatidylcholine + H2O <=> 1-Acyl-sn-glycero-3-phosphocholine + Linoleate (R07064, EC 3.1.1.4). Catalysed by secretory phospholipase A2: PLA2G12A (134044526), PLA2G12B (134046295), PLA2G10 (134050698), PLA2G3 (134050876), PLA2G1B (134051059), 134052767, 134052986, 134056077; phospholipase B1, membrane-associated: PLB1 (134042130); cytosolic phospholipase A2: PLA2G4F (134044889), 134044908, 134045511, 134045512, 134045545, 134045792, PLA2G4A (134046811); calcium-independent phospholipase A2: PLA2G6 (134043614).
Linoleate => 9(10)-EpOME. Linoleate + Oxygen + NADPH + H+ <=> 9(10)-EpOME + NADP+ + H2O (R07055, EC 1.14.14.1). Catalysed by cytochrome P450 family 2 subfamily C: 134046407, 134051907; cytochrome P450 family 2 subfamily J: 134046889, 134046890; cytochrome P450 family 3 subfamily A: 134050366, 134050385.
Linoleate => 12(13)-EpOME. Linoleate + Oxygen + NADPH + H+ <=> 12(13)-EpOME + NADP+ + H2O (R07056, EC 1.14.14.1). Catalysed by cytochrome P450 family 2 subfamily C: 134046407, 134051907; cytochrome P450 family 2 subfamily J: 134046889, 134046890; cytochrome P450 family 3 subfamily A: 134050366, 134050385.
